A KEGG organism pathway
Organism: Nitrosococcus watsonii (Prokaryotes > Bacteria > other Gammaproteobacteria > Nitrosococcus)
The steps and any description are KEGG's general ones. This genome's genes are matched to them by orthology.

Reaction sequence 1:
Step 1: Pantothenate => D-4'-Phosphopantothenate. ATP + Pantothenate <=> ADP + D-4'-Phosphopantothenate (R03018, EC 2.7.1.33). Catalysed by type III pantothenate kinase: Nwat_0190.
Step 2: D-4'-Phosphopantothenate => (R)-4'-Phosphopantothenoyl-L-cysteine. CTP + D-4'-Phosphopantothenate + L-Cysteine <=> CMP + Diphosphate + (R)-4'-Phosphopantothenoyl-L-cysteine (R04231, EC 6.3.2.5). Catalysed by phosphopantothenoylcysteine decarboxylase / phosphopantothenate---cysteine ligase: Nwat_3048.
Step 3: (R)-4'-Phosphopantothenoyl-L-cysteine => Pantetheine 4'-phosphate. (R)-4'-Phosphopantothenoyl-L-cysteine <=> Pantetheine 4'-phosphate + CO2 (R03269, EC 4.1.1.36). Catalysed by phosphopantothenoylcysteine decarboxylase / phosphopantothenate---cysteine ligase: Nwat_3048.
Step 4: Pantetheine 4'-phosphate <=> Dephospho-CoA. ATP + Pantetheine 4'-phosphate <=> Diphosphate + Dephospho-CoA (R03035, EC 2.7.7.3). Catalysed by pantetheine-phosphate adenylyltransferase: Nwat_1729.
Step 5: Dephospho-CoA => CoA. ATP + Dephospho-CoA <=> ADP + CoA (R00130, EC 2.7.1.24). Catalysed by dephospho-CoA kinase: Nwat_0404.

Reaction sequence 2 (genes listed for only part of it):
Step 1: L-Valine <=> 3-Methyl-2-oxobutanoic acid. L-Valine + 2-Oxoglutarate <=> 3-Methyl-2-oxobutanoic acid + L-Glutamate (R01214, EC 2.6.1.42). Catalysed by branched-chain amino acid aminotransferase: Nwat_0125.
Step 2: 3-Methyl-2-oxobutanoic acid => 2-Dehydropantoate. 5,10-Methylenetetrahydrofolate + 3-Methyl-2-oxobutanoic acid + H2O <=> Tetrahydrofolate + 2-Dehydropantoate (R01226, EC 2.1.2.11). Catalysed by 3-methyl-2-oxobutanoate hydroxymethyltransferase: Nwat_0752.
Step 3: 2-Dehydropantoate <=> (R)-Pantoate. Reaction R02472. No gene is listed for this step.
Step 4: New starting compound: L-Aspartate => beta-Alanine. Reaction R00489. No gene is listed for this step.
Step 5: (R)-Pantoate + beta-Alanine => Pantothenate. ATP + (R)-Pantoate + beta-Alanine <=> AMP + Diphosphate + Pantothenate (R02473, EC 6.3.2.1). Catalysed by pantoate--beta-alanine ligase: Nwat_0753.

Further reactions:
* 3-Aminopropanal => beta-Alanine. 3-Aminopropanal + NAD+ + H2O <=> beta-Alanine + NADH + H+ (R00904, EC 1.2.1.3). Catalysed by aldehyde dehydrogenase (NAD+): Nwat_0513, Nwat_1262, Nwat_1444.
* CoA + Apo-[acyl-carrier protein] => Acyl-carrier protein + Adenosine 3',5'-bisphosphate. CoA + Apo-[acyl-carrier protein] <=> Adenosine 3',5'-bisphosphate + Acyl-carrier protein (R01625, EC 2.7.8.7). Catalysed by holo-[acyl-carrier protein] synthase: Nwat_2314.
* Pyruvate => (S)-2-Acetolactate. (S)-2-Acetolactate + CO2 <=> 2 Pyruvate (R00226, EC 2.2.1.6). Catalysed by acetolactate synthase I/II/III large subunit: Nwat_0614, Nwat_1155; acetolactate synthase I/III small subunit: Nwat_0615.
* (S)-2-Acetolactate => (R)-2,3-Dihydroxy-3-methylbutanoate. (R)-2,3-Dihydroxy-3-methylbutanoate + NADP+ <=> (S)-2-Acetolactate + NADPH + H+ (R04439, EC 1.1.1.86). Catalysed by ketol-acid reductoisomerase: Nwat_0616.
* (R)-2,3-Dihydroxy-3-methylbutanoate => 3-Methyl-2-oxobutanoic acid. (R)-2,3-Dihydroxy-3-methylbutanoate <=> 3-Methyl-2-oxobutanoic acid + H2O (R04441, EC 4.2.1.9). Catalysed by dihydroxy-acid dehydratase: Nwat_1799.
* 3-Ureidopropionate => beta-Alanine. 3-Ureidopropionate + H2O <=> beta-Alanine + CO2 + Ammonia (R00905, EC 3.5.1.6). Catalysed by beta-ureidopropionase / N-carbamoyl-L-amino-acid hydrolase: Nwat_2327.
* Pantetheine => Pantetheine 4'-phosphate. ATP + Pantetheine <=> ADP + Pantetheine 4'-phosphate (R02971, EC 2.7.1.33). Catalysed by type III pantothenate kinase: Nwat_0190.
* N-((R)-Pantothenoyl)-L-cysteine => (R)-4'-Phosphopantothenoyl-L-cysteine. ATP + N-((R)-Pantothenoyl)-L-cysteine <=> ADP + (R)-4'-Phosphopantothenoyl-L-cysteine (R04391, EC 2.7.1.33). Catalysed by type III pantothenate kinase: Nwat_0190.

This pathway is Pantothenate and CoA biosynthesis - Nitrosococcus watsonii.
KEGG pathway nwa00770
Class: Metabolism > Metabolism of cofactors and vitamins

Modules complete in this genome:
* Valine/isoleucine biosynthesis, pyruvate => valine / 2-oxobutanoate => isoleucine (M00019)
* Coenzyme A biosynthesis, pantothenate => CoA (M00120)
